(R)-mevalonate biosynthesis in Oryzias melastigma

Class: Metabolic intermediate biosynthesis. Proteins placed by automatic annotation (unreviewed entries).

Sub-pathway: (R)-mevalonate from acetyl-CoA
Step 2 of 3: hydroxymethylglutaryl-CoA synthase (EC 2.3.3.10). Genes: ENSOMEG00000018257.1 (A0A3B3CFJ7)
  acetoacetyl-CoA + acetyl-CoA + H2O = (3S)-3-hydroxy-3-methylglutaryl-CoA + CoA + H(+) [RHEA:10188]
Step 3 of 3: hydroxymethylglutaryl-CoA reductase (NADPH) (EC 1.1.1.34). Genes: ENSOMEG00000003003.1 (A0A3B3BAM5), ENSOMEG00000017841.1 (A0A3B3CGB4)
  (R)-mevalonate + 2 NADP(+) + CoA = (3S)-3-hydroxy-3-methylglutaryl-CoA + 2 NADPH + 2 H(+) [RHEA:15989]
